Organism: Ceratophyllum demersum
Source: MapMan bin assignment (PLAZA 5.0)

Subgroup 1 (53):
CDE10G1029, CDE06G1403, CDE12G0799, CDE03G0028, CDE10G0030, CDE06G1884, CDE10G0650, CDE04G3078, CDE02G4128, CDE10G1117, CDE02G2446, CDE06G1947, CDE06G2213, CDE05G0514, CDE02G0351, CDE06G1736, CDE02G3726, CDE04G1305, CDE06G0349, CDE09G1021, CDE04G0686, CDE08G0669, CDE05G0116, CDE02G1206, CDE02G1438,
CDE06G1573, CDE07G0993, CDE02G2806, CDE06G0001, CDE05G3504, CDE06G2595, CDE04G0369, CDE09G0900, CDE02G4718, CDE08G0566, CDE08G0720, CDE01G0649, CDE11G1199, CDE05G1203, CDE01G0006, CDE10G0151, CDE01G0083, CDE07G0617, CDE08G1502, CDE05G3195, CDE10G0652, CDE08G1529, CDE05G3577, CDE11G0530, CDE01G0780,
CDE02G2263, CDE04G3074, CDE06G2520

SUMO (10):
CDE02G3610 CDE04G0851 CDE06G2008 CDE01G0387 CDE02G0060 CDE01G0537 CDE04G1081 CDE09G1400 CDE02G3750 CDE05G1647

RUB (20):
CDE07G0877, CDE09G0552, CDE04G3237, CDE02G2895, CDE02G4403, CDE02G4363, CDE05G0654, CDE04G0635, CDE11G0530, CDE05G2724, CDE04G2650, CDE01G0780, CDE12G0799, CDE02G2312, CDE11G1114, CDE01G0241, CDE04G0576, CDE12G0792, CDE04G2448, CDE04G2865

UFM (1):
CDE09G0792

MapMan bin: Protein homeostasis > ubiquitin-proteasome system > ubiquitin-fold protein deconjugation
Identifier: 19.2.3
Parent bin: Protein homeostasis > ubiquitin-proteasome system
Child terms with annotated genes: Protein homeostasis > ubiquitin-proteasome system > ubiquitin-fold protein deconjugation > ubiquitin deconjugation (53); Protein homeostasis > ubiquitin-proteasome system > ubiquitin-fold protein deconjugation > SUMO deconjugation (10); Protein homeostasis > ubiquitin-proteasome system > ubiquitin-fold protein deconjugation > RUB deconjugation (20); Protein homeostasis > ubiquitin-proteasome system > ubiquitin-fold protein deconjugation > UFM deconjugation (1)
